CDP-diacylglycerol biosynthesis in Burkholderia singularis

Class: Phospholipid metabolism. Proteins placed by automatic annotation (unreviewed entries).

Sub-pathway: CDP-diacylglycerol from sn-glycerol 3-phosphate
Step 3 of 3: phosphatidate cytidylyltransferase (EC 2.7.7.41). Genes: WS67_12910 (A0A124P944)
  a 1,2-diacyl-sn-glycero-3-phosphate + CTP + H(+) = a CDP-1,2-diacyl-sn-glycerol + diphosphate [RHEA:16229]
